Organism: Kaistia 32K, genome GCF_016629525.1 (Alphaproteobacteria); 15 of 15 orthologous groups of one pathway present.

- NuoB, NADH:ubiquinone oxidoreductase 20 kD subunit (chain B) or related Fe-S oxidoreductase (COG0377; EC 7.1.1.2): K32_RS11555 (WP_201404143.1, 192 aa)
- NuoD, NADH:ubiquinone oxidoreductase 49 kD subunit (chain D) (COG0649; EC 7.1.1.2): K32_RS11545 (WP_201404141.1, 396 aa)
- NuoK, NADH:ubiquinone oxidoreductase subunit 11 or 4L (chain K) (COG0713; EC 7.1.1.2): K32_RS11510 (WP_201404134.1, 102 aa)
- NuoA, NADH:ubiquinone oxidoreductase subunit 3 (chain A) (COG0838; EC 7.1.1.2): K32_RS11560 (WP_201404144.1, 121 aa)
- NuoJ, NADH:ubiquinone oxidoreductase subunit 6 (chain J) (COG0839; EC 7.1.1.2): K32_RS11515 (WP_201404135.1, 202 aa)
- NuoC, NADH:ubiquinone oxidoreductase 27 kD subunit (chain C) (COG0852; EC 7.1.1.2): K32_RS11550 (WP_201404142.1, 209 aa)
- NuoH, NADH:ubiquinone oxidoreductase subunit 1 (chain H) (COG1005; EC 7.1.1.2): K32_RS11525 (WP_201404137.1, 348 aa)
- NuoN, NADH:ubiquinone oxidoreductase subunit 2 (chain N) (COG1007; EC 7.1.1.2): K32_RS11495 (WP_201404131.1, 479 aa)
- NuoM, NADH:ubiquinone oxidoreductase subunit 4 (chain M) (COG1008; EC 7.1.1.2): K32_RS11500 (WP_201404132.1, 503 aa)
- NuoL, Membrane H+-translocase/NADH:ubiquinone oxidoreductase subunit 5 (chain L)/Multisubunit Na+/H+ antiporter, MnhA subunit (COG1009; EC 7.1.1.2): K32_RS03205 (WP_201402638.1, 972 aa), K32_RS11505 (WP_201404133.1, 697 aa)
- NuoG, NADH dehydrogenase/NADH:ubiquinone oxidoreductase 75 kD subunit (chain G) (COG1034; EC 7.1.1.2): K32_RS11530 (WP_201404138.1, 697 aa)
- NuoI, Formate hydrogenlyase subunit 6/NADH:ubiquinone oxidoreductase 23 kD subunit (chain I) (COG1143; EC 7.1.1.2): K32_RS11520 (WP_201404136.1, 162 aa)
- NuoF, NADH:ubiquinone oxidoreductase, NADH-binding 51 kD subunit (chain F) (COG1894; EC 7.1.1.2): K32_RS10060 (WP_201403875.1, 518 aa), K32_RS11535 (WP_201404139.1, 435 aa)
- NuoE, NADH:ubiquinone oxidoreductase 24 kD subunit (chain E) (COG1905; EC 7.1.1.2): K32_RS10055 (WP_201403874.1, 157 aa), K32_RS11540 (WP_201404140.1, 282 aa), K32_RS12325 (WP_201399824.1, 260 aa)
- NDUFA12, NADH:ubiquinone oxidoreductase NDUFA12 subunit (Leigh syndrome) (COG3761): K32_RS08240 (WP_201403553.1, 134 aa)

Pathway or system: NADH dehydrogenase.
